Chlorella Ohadii GEM (fayazsoleymani/c_ohadii_GEM): folate polyglutamylation
Organism: Chlorella ohadii
4 reactions and 4 genes.

1. formate--tetrahydrofolate ligase;formyltetrahydrofolate synthetase;formate:tetrahydrofolate ligase;formate:tetrahydropteroylpolyglutamate ligase;formate-tetrahydrofolate ligase (FORMATETHFLIG-RXN), EC 6.3.4.3
   formate + ATP + THF-GLU-N => phosphate + ADP + FORMYL-THF-GLU-N  (cytoplasm)
   Genes: KAI7838192.1

2. serine hydroxymethyltransferase;5,10-methylenetetrahydrofolate:glycine hydroxymethyltransferase_cytoplasm (dRXN_GLYOHMETRANS-RXN_CYTOPLASM)
   L-serine + THF-GLU-N => glycine + METHYLENE-THF-GLU-N + H2O  (cytoplasm)
   Genes: KAI7844416.1 or KAI7836287.1 Closed in the default model.

3. serine hydroxymethyltransferase;5,10-methylenetetrahydrofolate:glycine hydroxymethyltransferase (GLYOHMETRANS-RXN), EC 2.1.2.1
   glycine + H2O + METHYLENE-THF-GLU-N => THF-GLU-N + L-serine  (mitochondrion)
   Genes: KAI7844416.1 or (KAI7836287.1 and KAI7846072.1)

4. serine hydroxymethyltransferase;5,10-methylenetetrahydrofolate:glycine hydroxymethyltransferase (dRXN_GLYOHMETRANS-RXN_MITOCHONDRION)
   THF-GLU-N + L-serine => glycine + H2O + METHYLENE-THF-GLU-N  (mitochondrion)
   Genes: KAI7844416.1 or (KAI7836287.1 and KAI7846072.1) Closed in the default model.